Glycogen biosynthesis in Methylomonas denitrificans

Class: Glycan biosynthesis. Proteins placed by automatic annotation (unreviewed entries).

Member: glucose-1-phosphate adenylyltransferase (EC 2.7.7.27). Genes: glgC (JT25_010420, A0A126T4A4)
  alpha-D-glucose 1-phosphate + ATP + H(+) = ADP-alpha-D-glucose + diphosphate [RHEA:12120]
Member: starch synthase (EC 2.4.1.21). Genes: glgA (JT25_014305, A0A126T6E1)
  [(1->4)-alpha-D-glucosyl](n) + ADP-alpha-D-glucose = [(1->4)-alpha-D-glucosyl](n+1) + ADP + H(+) [RHEA:18189]
Other members. Genes: glgB (JT25_014310, A0A126T6C6)
